# beta-Alanine metabolism - Perognathus longimembris pacificus (Pacific pocket mouse)
KEGG pathway plop00410
Organism: Perognathus longimembris pacificus (Pacific pocket mouse) (Eukaryotes > Animals > Mammals > Rodents)
The steps and any description are KEGG's general ones. This genome's genes are matched to them by orthology.
Class: Metabolism > Metabolism of other amino acids

Pyrimidine degradation, uracil => beta-alanine, thymine => 3-aminoisobutanoate (module M00046, complete in this genome):
Step 1: Uracil <=> 5,6-Dihydrouracil. 5,6-Dihydrouracil + NADP+ <=> Uracil + NADPH + H+ (R00978, EC 1.3.1.2). Catalysed by dihydropyrimidine dehydrogenase (NADP+): Dpyd (125355579).
Step 2: 5,6-Dihydrouracil <=> 3-Ureidopropionate. 5,6-Dihydrouracil + H2O <=> 3-Ureidopropionate (R02269, EC 3.5.2.2). Catalysed by dihydropyrimidinase: Dpys (125360468).
Step 3: 3-Ureidopropionate <=> beta-Alanine. 3-Ureidopropionate + H2O <=> beta-Alanine + CO2 + Ammonia (R00905, EC 3.5.1.6). Catalysed by beta-ureidopropionase: Upb1 (125349408).
Step 4: New starting compound: Thymine => (R)-5,6-Dihydrothymine. (R)-5,6-Dihydrothymine + NADP+ <=> Thymine + NADPH + H+ (R01415, EC 1.3.1.2). Catalysed by dihydropyrimidine dehydrogenase (NADP+): Dpyd.
Step 5: (R)-5,6-Dihydrothymine => (R)-3-Ureidoisobutyrate. (R)-5,6-Dihydrothymine + H2O <=> (R)-3-Ureidoisobutyrate (R03055, EC 3.5.2.2). Catalysed by dihydropyrimidinase: Dpys.
Step 6: (R)-3-Ureidoisobutyrate => (R)-3-Amino-2-methylpropanoate. (R)-3-Ureidoisobutyrate + H2O <=> (R)-3-Amino-2-methylpropanoate + CO2 + Ammonia (R04666, EC 3.5.1.6). Catalysed by beta-ureidopropionase: Upb1.

Malonate semialdehyde pathway, propanoyl-CoA => acetyl-CoA (module M00013, partly present):
Step 1: Propanoyl-CoA <=> Propenoyl-CoA. Electron-transferring flavoprotein + Propanoyl-CoA <=> Reduced electron-transferring flavoprotein + Propenoyl-CoA (R04432, EC 1.3.8.1). Catalysed by butyryl-CoA dehydrogenase: Acads (125349047). Alternatively: Propanoyl-CoA + Oxygen <=> Propenoyl-CoA + Hydrogen peroxide (R12356, EC 1.3.3.6). Catalysed by acyl-CoA oxidase: Acox3 (125364772), Acox1 (125366035).
Step 2: Propenoyl-CoA <=> 3-Hydroxypropionyl-CoA. 3-Hydroxypropionyl-CoA <=> Propenoyl-CoA + H2O (R03045, EC 4.2.1.17). Catalysed by enoyl-CoA hydratase: Echs1 (125345923); enoyl-CoA hydratase / 3-hydroxyacyl-CoA dehydrogenase / 3,2-trans-enoyl-CoA isomerase: 125351917; enoyl-CoA hydratase / long-chain 3-hydroxyacyl-CoA dehydrogenase: Hadha (125356661).
Step 3: 3-Hydroxypropionyl-CoA <=> 3-Hydroxypropanoate. 3-Hydroxypropanoate + CoA <=> 3-Hydroxypropionyl-CoA + H2O (R03158, EC 3.1.2.4). Catalysed by 3-hydroxyisobutyryl-CoA hydrolase: Hibch (125350464).
Step 4: 3-Hydroxypropanoate <=> 3-Oxopropanoate. Reaction R01608. No gene is listed for this step.
Step 5: 3-Oxopropanoate => Acetyl-CoA. 3-Oxopropanoate + CoA + NAD+ <=> Acetyl-CoA + CO2 + NADH + H+ (R00705, EC 1.2.1.18, 1.2.1.27). Catalysed by malonate-semialdehyde dehydrogenase (acetylating) / methylmalonate-semialdehyde dehydrogenase: Aldh6a1 (125363527). Alternatively: 3-Oxopropanoate + CoA + NADP+ <=> Acetyl-CoA + CO2 + NADPH + H+ (R00706, EC 1.2.1.18). Catalysed by malonate-semialdehyde dehydrogenase (acetylating) / methylmalonate-semialdehyde dehydrogenase: Aldh6a1.

Further reactions:
  beta-Alanine <=> 3-Oxopropanoate. beta-Alanine + 2-Oxoglutarate <=> 3-Oxopropanoate + L-Glutamate (R00908, EC 2.6.1.19). Catalysed by 4-aminobutyrate aminotransferase / (S)-3-amino-2-methylpropionate transaminase: Abat (125340340).
  beta-Alanine <=> beta-Alanyl-L-lysine. ATP + L-Lysine + beta-Alanine <=> ADP + Orthophosphate + beta-Alanyl-L-lysine (R00910, EC 6.3.2.11). Catalysed by carnosine synthase: Carns1 (125362629).
  beta-Alanine => beta-Alanyl-L-arginine. ATP + L-Arginine + beta-Alanine <=> ADP + Orthophosphate + beta-Alanyl-L-arginine (R00912, EC 6.3.2.11). Catalysed by carnosine synthase: Carns1.
  beta-Alanine => Carnosine. ATP + L-Histidine + beta-Alanine <=> ADP + Orthophosphate + Carnosine (R01164, EC 6.3.2.11). Catalysed by carnosine synthase: Carns1.
  Carnosine => beta-Alanine + L-Histidine. Carnosine + H2O <=> beta-Alanine + L-Histidine (R01166, EC 3.4.13.18, 3.4.13.20). Catalysed by beta-Ala-His dipeptidase: Cndp1 (125363952); cytosolic nonspecific dipeptidase: Cndp2 (125364009).
  beta-Alanine => beta-Alanyl-N(pi)-methyl-L-histidine. ATP + N(pi)-Methyl-L-histidine + beta-Alanine <=> ADP + Orthophosphate + beta-Alanyl-N(pi)-methyl-L-histidine (R03286, EC 6.3.2.11). Catalysed by carnosine synthase: Carns1.
  beta-Alanyl-N(pi)-methyl-L-histidine => beta-Alanine. beta-Alanyl-N(pi)-methyl-L-histidine + H2O <=> beta-Alanine + N(pi)-Methyl-L-histidine (R03288, EC 3.4.13.20). Catalysed by beta-Ala-His dipeptidase: Cndp1.
  L-Aspartate => beta-Alanine. L-Aspartate <=> beta-Alanine + CO2 (R00489, EC 4.1.1.11, 4.1.1.15). Catalysed by glutamate decarboxylase: Gad1 (125349983), Gad2 (125366848); sulfinoalanine decarboxylase / aspartate 1-decarboxylase: Gadl1 (125353129), Csad (125364203).
  Malonyl-CoA => Acetyl-CoA. Malonyl-CoA <=> Acetyl-CoA + CO2 (R00233, EC 4.1.1.9). Catalysed by malonyl-CoA decarboxylase: Mlycd (125358131).
  Spermine => Spermidine + 3-Aminopropanal. Spermine + Oxygen + H2O <=> Spermidine + 3-Aminopropanal + Hydrogen peroxide (R09076, EC 1.5.3.16). Catalysed by spermine oxidase: Smox (125353293).
  3-Aminopropanal => beta-Alanine. 3-Aminopropanal + NAD+ + H2O <=> beta-Alanine + NADH + H+ (R00904, EC 1.2.1.3, 1.2.1.5). Catalysed by aldehyde dehydrogenase (NAD+): Aldh16a1 (125339046), Aldh2 (125349114), Aldh1b1 (125356095), Aldh3a2 (125366155); aldehyde dehydrogenase (NAD(P)+): Aldh3b1 (125361318), 125361330, Aldh3a1 (125365555); aldehyde dehydrogenase family 9 member A1: Aldh9a1 (125360268); aldehyde dehydrogenase family 7 member A1: Aldh7a1 (125359006).
  4-Aminobutyraldehyde => 4-Aminobutanoate. 4-Aminobutyraldehyde + NAD+ + H2O <=> 4-Aminobutanoate + NADH + H+ (R02549, EC 1.2.1.3). Catalysed by aldehyde dehydrogenase (NAD+): Aldh16a1, Aldh2, Aldh1b1, Aldh3a2; aldehyde dehydrogenase family 9 member A1: Aldh9a1; aldehyde dehydrogenase family 7 member A1: Aldh7a1.
  1,3-Diaminopropane => 3-Aminopropanal. 1,3-Diaminopropane + Oxygen + H2O <=> 3-Aminopropanal + Ammonia + Hydrogen peroxide (R03139, EC 1.4.3.21). Catalysed by primary-amine oxidase: 125366371, Aoc3 (125366372).

Modules complete in this genome:
  Pyrimidine degradation, uracil => beta-alanine, thymine => 3-aminoisobutanoate (M00046)
